UMP biosynthesis via de novo pathway in Plasmodium cynomolgi strain B

Class: Pyrimidine metabolism. Proteins placed by automatic annotation (unreviewed entries).

Sub-pathway: (S)-dihydroorotate from bicarbonate
Step 2 of 3: aspartate carbamoyltransferase (EC 2.1.3.2). Genes: PCYB_121890 (K6UE27)
  carbamoyl phosphate + L-aspartate = N-carbamoyl-L-aspartate + phosphate + H(+) [RHEA:20013]

Sub-pathway: orotate from (S)-dihydroorotate (quinone route)
Step 1 of 1: dihydroorotate dehydrogenase (quinone) (EC 1.3.5.2). Genes: PCYB_115310 (K6UE05)
  (S)-dihydroorotate + a quinone = orotate + a quinol [RHEA:30187]

Sub-pathway: UMP from orotate
Step 2 of 2: orotidine-5'-phosphate decarboxylase (EC 4.1.1.23). Genes: PCYB_061750 (K6UIY4)
  orotidine 5'-phosphate + H(+) = UMP + CO2 [RHEA:11596]

Not placed at a step:
Other members. Genes: PCYB_102890 (K6UU78), PCYB_124210 (K6UYY9)
